Peptidoglycan biosynthesis in Paenibacillus graminis

Class: Cell wall biogenesis. Proteins placed by automatic annotation (unreviewed entries).

Member: D-alanine--D-alanine ligase (EC 6.3.2.4). Genes: ddl (PGRAT_03495, A0A089LZ59)
  2 D-alanine + ATP = D-alanyl-D-alanine + ADP + phosphate + H(+) [RHEA:11224]
Member: UDP-N-acetylmuramate dehydrogenase (EC 1.3.1.98). Genes: murB (PGRAT_16860, A0A089MC86)
  UDP-N-acetyl-alpha-D-muramate + NADP(+) = UDP-N-acetyl-3-O-(1-carboxyvinyl)-alpha-D-glucosamine + NADPH + H(+) [RHEA:12248]
Member: glutamate racemase (EC 5.1.1.3). Genes: murI (PGRAT_11745, A0A089M352)
  L-glutamate = D-glutamate [RHEA:12813]
Member: UDP-N-acetylmuramoyl-L-alanine--D-glutamate ligase (EC 6.3.2.9). Genes: murD (PGRAT_24565, A0A089MDL8)
  UDP-N-acetyl-alpha-D-muramoyl-L-alanine + D-glutamate + ATP = UDP-N-acetyl-alpha-D-muramoyl-L-alanyl-D-glutamate + ADP + phosphate + H(+) [RHEA:16429]
Member: UDP-N-acetylglucosamine 1-carboxyvinyltransferase (EC 2.5.1.7). Genes: murA (PGRAT_24550, A0A089MAZ7), murA (PGRAT_30135, A0A089MIP9), murA (PGRAT_00605, A0A089NBP6)
  phosphoenolpyruvate + UDP-N-acetyl-alpha-D-glucosamine = UDP-N-acetyl-3-O-(1-carboxyvinyl)-alpha-D-glucosamine + phosphate [RHEA:18681]
Member: UDP-N-acetylmuramate--L-alanine ligase (EC 6.3.2.8). Genes: murC (PGRAT_25790, A0A089ME56)
  UDP-N-acetyl-alpha-D-muramate + L-alanine + ATP = UDP-N-acetyl-alpha-D-muramoyl-L-alanine + ADP + phosphate + H(+) [RHEA:23372]
Member: UDP-N-acetylmuramoyl-L-alanyl-D-glutamate--2,6-diaminopimelate ligase (EC 6.3.2.13). Genes: murE (PGRAT_24580, A0A089MG47)
  UDP-N-acetyl-alpha-D-muramoyl-L-alanyl-D-glutamate + meso-2,6-diaminopimelate + ATP = UDP-N-acetyl-alpha-D-muramoyl-L-alanyl-gamma-D-glutamyl-meso-2,6-diaminopimelate + ADP + phosphate + H(+) [RHEA:23676]
Member: UDP-N-acetylmuramoyl-tripeptide--D-alanyl-D-alanine ligase (EC 6.3.2.10). Genes: murF (PGRAT_24575, A0A089MB02)
  D-alanyl-D-alanine + UDP-N-acetyl-alpha-D-muramoyl-L-alanyl-gamma-D-glutamyl-meso-2,6-diaminopimelate + ATP = UDP-N-acetyl-alpha-D-muramoyl-L-alanyl-gamma-D-glutamyl-meso-2,6-diaminopimeloyl-D-alanyl-D-alanine + ADP + phosphate + H(+) [RHEA:28374]
Member: phospho-N-acetylmuramoyl-pentapeptide-transferase (EC 2.7.8.13). Genes: mraY (PGRAT_24570, A0A089M9H8)
  UDP-N-acetyl-alpha-D-muramoyl-L-alanyl-gamma-D-glutamyl-meso-2,6-diaminopimeloyl-D-alanyl-D-alanine + di-trans,octa-cis-undecaprenyl phosphate = di-trans,octa-cis-undecaprenyl diphospho-N-acetyl-alpha-D-muramoyl-L-alanyl-D-glutamyl-meso-2,6-diaminopimeloyl-D-alanyl-D-alanine + UMP [RHEA:28386]
Member: undecaprenyldiphospho-muramoylpentapeptide beta-N-acetylglucosaminyltransferase (EC 2.4.1.227). Genes: murG (PGRAT_24555, A0A089MG43)
  di-trans,octa-cis-undecaprenyl diphospho-N-acetyl-alpha-D-muramoyl-L-alanyl-D-glutamyl-meso-2,6-diaminopimeloyl-D-alanyl-D-alanine + UDP-N-acetyl-alpha-D-glucosamine = di-trans,octa-cis-undecaprenyl diphospho-[N-acetyl-alpha-D-glucosaminyl-(1->4)]-N-acetyl-alpha-D-muramoyl-L-alanyl-D-glutamyl-meso-2,6-diaminopimeloyl-D-alanyl-D-alanine + UDP + H(+) [RHEA:31227]
Other members. Genes: PGRAT_00400 (A0A089LXN0), amj (PGRAT_12615, A0A089M3L6), PGRAT_21450 (A0A089M820), PGRAT_17445 (A0A089MA31), amj (PGRAT_28800, A0A089MBE4), PGRAT_12045 (A0A089NGX3)
